EMBL GEMs Kitasatospora mediocidica KCTC 9733: Lipids
Organism: Kitasatospora mediocidica KCTC 9733
6 reactions and 7 genes.
The model file names no subsystems; reactions are grouped by the subsystem or pathway that their identifiers have in BiGG, VMH, KEGG or MetaCyc, so a group may be only a fragment of its pathway.

1. Acetyl CoA C acyltransferase  decanoyl CoA (ACACT5r_1), EC 2.3.1.16
   Acetyl-CoA + Decanoyl CoA ⇌ 3-Oxododecanoyl-CoA + CoA  (cytosol)
   Genes: WP_035798406.1

2. Acetyl CoA C acyltransferase  dodecanoyl CoA (ACACT6r_1)
   Acetyl-CoA + Dodecanoyl CoA n C120CoA ⇌ 3-Oxotetradecanoyl-CoA + CoA  (cytosol)
   Genes: WP_035798406.1

3. Acyl CoA dehydrogenase  2 methylbutnoyl CoA (ACOAD20), EC 1.3.99.2
   O2 + 2 2-Methylbutanoyl-CoA → 2 H2O + 2 Trans-2-Methylbut-2-enoyl-CoA  (cytosol)
   Genes: WP_035793315.1 or WP_035793976.1

4. Acyl CoA dehydrogenase  decanoyl CoA (ACOAD4_1), EC 1.1.1, 1.3.99.3
   NAD+ + Decanoyl CoA ⇌ Trans-Dec-2-enoyl-CoA + H+ + NADH  (cytosol)
   Genes: WP_035795954.1 or WP_035801092.1

5. Acyl CoA dehydrogenase  dodecanoyl CoA (ACOAD5_1)
   NAD+ + Dodecanoyl CoA n C120CoA ⇌ H+ + NADH + Trans Dodec 2 enoyl CoA  (cytosol)
   Genes: WP_035795954.1 or WP_035801092.1

6. B-ketoacyl synthetase (n-C14:0) (KAS2), EC 2.3.1.41
   Acetyl-CoA + 17 H+ + 6 Malonyl-CoA + 12 NADPH → 6 CO2 + 7 CoA + 5 H2O + 12 NADP+ + Tetradecanoate (n-C14:0)  (cytosol)
   Genes: WP_035791737.1 and WP_035806022.1

Genes: WP_035798406.1, WP_035793315.1, WP_035793976.1, WP_035795954.1, WP_035801092.1, WP_035791737.1, WP_035806022.1